Eicosanoid ligand-binding receptors

Organism: Bos taurus
Source: Reactome R-BTA-391903

Inferred computationally, by protein orthology, from the curated human pathway; names of forms and residue numbers follow that pathway's proteins.

PMID: 15001665, 7938166, 12615958

Parent pathway: Class A/1 (Rhodopsin-like receptors)
Child pathways:
- Leukotriene receptors
- Prostanoid ligand receptors

Steps:

Step 1. Oxoeicosanoid receptor can bind oxoeicosanoid
5-oxoETE [extracellular region] + F1MCJ0 [plasma membrane] -> OXER1:5-oxoETE [plasma membrane]
Where:
  OXER1:5-oxoETE = complex of 5-oxoETE, F1MCJ0
PMID: 12065583, 12606753

Participating genes (sub-pathways included) (15): CYSLTR1, CYSLTR2, F1MCJ0, GPR17, LTB4R, LTB4R2, PTGDR, PTGDR2, PTGER1, PTGER2, PTGER3, PTGER4, PTGFR, PTGIR, TBXA2R